A KEGG organism pathway
Organism: Oleiharenicola sp. Vm1 (Prokaryotes > Bacteria > Verrucomicrobiota > Oleiharenicola)
Derived from the reference map by orthology, which does not show that the pathway is active here.
Only part of this genome's gene assignments is listed here.

Reactions
* L-Methionine => S-Adenosyl-L-methionine. Orthophosphate + Diphosphate + S-Adenosyl-L-methionine <=> ATP + L-Methionine + H2O (R00177, EC 2.5.1.6). Catalysed by S-adenosylmethionine synthetase: metK (ACMYLB_14240).

Name of this pathway: Biosynthesis of various plant secondary metabolites - Oleiharenicola sp. Vm1
KEGG pathway olv00999
Class: Metabolism > Biosynthesis of other secondary metabolites
